UMP biosynthesis via de novo pathway in Petrotoga mobilis SJ95

Class: Pyrimidine metabolism. Proteins placed by automatic annotation (unreviewed entries).

Sub-pathway: (S)-dihydroorotate from bicarbonate
Step 1 of 3: carbamoyl-phosphate synthase (glutamine-hydrolyzing) (EC 6.3.5.5); glutaminase (EC 3.5.1.2). Genes: carA (Pmob_1699, A9BIA1)
  hydrogencarbonate + L-glutamine + 2 ATP + H2O = carbamoyl phosphate + L-glutamate + 2 ADP + phosphate + 2 H(+) [RHEA:18633]
  L-glutamine + H2O = L-glutamate + NH4(+) [RHEA:15889]
Step 1 of 3: carbamoyl-phosphate synthase (glutamine-hydrolyzing) (EC 6.3.5.5); carbamoyl-phosphate synthase (ammonia) (EC 6.3.4.16). Genes: carB (Pmob_1700, A9BIA2)
  hydrogencarbonate + L-glutamine + 2 ATP + H2O = carbamoyl phosphate + L-glutamate + 2 ADP + phosphate + 2 H(+) [RHEA:18633]
  hydrogencarbonate + NH4(+) + 2 ATP = carbamoyl phosphate + 2 ADP + phosphate + 2 H(+) [RHEA:18029]
Step 2 of 3: aspartate carbamoyltransferase (EC 2.1.3.2). Genes: Pmob_0977 (A9BJV6)
  carbamoyl phosphate + L-aspartate = N-carbamoyl-L-aspartate + phosphate + H(+) [RHEA:20013]

Sub-pathway: UMP from orotate
Step 1 of 2: orotate phosphoribosyltransferase (EC 2.4.2.10). Genes: pyrE (Pmob_0032, A9BEQ3)
  orotidine 5'-phosphate + diphosphate = orotate + 5-phospho-alpha-D-ribose 1-diphosphate [RHEA:10380]

Not placed at a step:
Other members. Genes: Pmob_1743 (A9BIU8), pyrK (Pmob_0658, A9BJH5)
